Organism: Oryza alta
Source: MapMan bin assignment (PLAZA 5.0)

Genes assigned to this bin (1):
- GWHGAZTO027025

MapMan bin: RNA processing > organelle machinery > pre-mRNA splicing > mitochondrial RNA splicing > group-II intron splicing > splicing factor (WTF9)
Identifier: 16.11.4.2.1.7
Parent bin: RNA processing > organelle machinery > pre-mRNA splicing > mitochondrial RNA splicing > group-II intron splicing
